Herpes simplex virus 1 infection - Caretta caretta (Loggerhead turtle)
KEGG pathway ccay05168
Organism: Caretta caretta (Loggerhead turtle) (Eukaryotes > Animals > Reptiles > Testudines)
Derived from the reference map by orthology, which does not show that the pathway is active here.
Class: Human Diseases > Infectious disease: viral

Herpes simplex virus 1(HSV-1) is a common human pathogen, which initially infects orofacial mucosal surfaces. The virus replicates in epithelial cells at these sites, causing clinically overt disease characterized by vesicular lesions. HSV-1 then penetrates to the nervous system and establishes latency in sensory neurons. Throughout the lifetime of the host, HSV-1 may reactivate from its latent state and reinitiate a lytic infection cycle. HSV-1 has developed various mechanisms to escape its host innate immune responses and increased its capacity to replicate and to persist. ICP34.5, ICP0, ICP27, Us11 and Vhs (UL41) are the proteins involved in viral interference.

[Interactions and regulation (reference wiring, genes placed by orthology)]
- TRAF2/TRAF5 acts indirectly on CHUK/IKBKB/IKBKG (phosphorylation).
- CHUK/IKBKB/IKBKG phosphorylates NFKBIA.
- 125629655 [PILR] binds PTPN11/125624525 [PTPN11].
- The complex of ITGA5 + ITGB3 activates SRC.
- SRC activates SYK.
- SYK activates CARD9.
- CARD9 activates IRF3.
- TLR2/125625972 [TLR2]/125635747 [TLR2] activates MYD88.
- MYD88 activates the complex of IRAK4 + IRAK1 + TRAF6.
- The complex of IRAK4 + IRAK1 + TRAF6 activates CHUK and the complex of TAB1/TAB2 + MAP3K7.
- The complex of TAB1/TAB2 + MAP3K7 activates CHUK/IKBKB/IKBKG.
- CHUK activates IRF7.
- IRF7 induces expression of 125637195 [IFNA].
- NFKB1/RELA induces expression of BIRC2, NFKB1 and RELA.
- 125627517 [C3]/125627527 [C3]/125627805 [C3] binds C5 and CFP.
- TLR9 activates MYD88.
- TLR3 activates TICAM1.
- TICAM1 activates the complex of IRAK4 + IRAK1 + TRAF6.
- NFKB1/RELA induces expression of 125626342 [IL1B], 125623999 [CCL5], IL6, TNF/125621277 [TNF] and IL12A/IL12B/125636061 [IL12B].
- RIGI activates MAVS.
- MAVS activates the complex of IRAK4 + IRAK1 + TRAF6 and TRAF3.
- TRAF3 activates the complex of IKBKE + TBK1.
- The complex of IKBKE + TBK1 activates IRF3/IRF7 by phosphorylation.
- IRF3/IRF7 induces expression of 125637195 [IFNA].
- IFIH1 activates MAVS.
- CGAS/125624754 [CGAS]/125638726 [CGAS] activates Cyclic GMP-AMP.
- Cyclic GMP-AMP activates STING1.
- STING1 binds TBK1.
- TBK1 activates IRF3/IRF7.
- EIF2AK2 phosphorylates EIF2S1.
- PPP1CC/PPP1CB/PPP1CA inhibits EIF2S1 by dephosphorylation.
- 2-5A activates 125641356 [RNASEL].
- 125637195 [IFNA] activates IFNAR1/IFNAR2.
- IFNAR1/IFNAR2 binds JAK1/TYK2.
- JAK1/TYK2 activates STAT1/STAT2 by phosphorylation.
- STAT1/STAT2 induces expression of EIF2AK2.
- IFNG activates IFNGR1/IFNGR2.
- IFNGR1/IFNGR2 binds JAK1/JAK2.
- JAK1/JAK2 activates STAT1 by phosphorylation.
- STAT1 induces expression of EIF2AK2.
- SOCS3/125627912 [SOCS3] inhibits JAK1/TYK2.
- IRF9 binds STAT1/STAT2.
- TAPBP binds the complex of PDIA3 + CALR3/CALR.
- The complex of PDIA3 + CALR3/CALR binds 125621124 [MHC1] group (125621124 [MHC1], 125621134 [MHC1], 125629591 [MHC1], 125629604 [MHC1]).
- 125621124 [MHC1] group binds B2M.
- CD74 binds 125621135 [MHC2] group (125621135 [MHC2], 125621142 [MHC2], 125621144 [MHC2], 125621146 [MHC2], 125621147 [MHC2], 125621392 [MHC2], 125632481 [MHC2]).
- SRPK1 activates SRSF1 group (SRSF1, SRSF2, SRSF3, SRSF6, SRSF4, SRSF5, SRSF9, 125637615 [SRSF4_5_6]) by phosphorylation.
- SRSF1 group has lost its interaction with NXF1.
- PIK3CD group (PIK3CD, PIK3CA, PIK3CB, PIK3R2, PIK3R1, PIK3R3, 125628531 [PIK3CA_B_D]) activates Phosphatidylinositol-3,4,5-trisphosphate.
- Phosphatidylinositol-3,4,5-trisphosphate activates AKT2/AKT3/AKT1.
- AKT2/AKT3/AKT1 inhibits the complex of TSC1 + TSC2.
- The complex of TSC1 + TSC2 inhibits RHEB.
- RHEB activates MTOR.
- MTOR inhibits EIF4EBP1.
- FASLG activates FAS.
- FAS activates FADD.
- FADD activates CASP8/125644921 [CASP8].
- CASP8/125644921 [CASP8] activates CASP3 and BID.
- BID activates BAK1.
- BAK1 activates CYCS/125644490 [CYC].
- CYCS/125644490 [CYC] activates CASP9.
- CASP9 activates CASP3.
- TNF/125621277 [TNF] activates TNFRSF1A.
- TNFRSF1A indirectly activates TRADD.
- TRADD activates FADD.
- BAD inhibits BCL2 and BCL2L1.
- BCL2 inhibits BAK1.
- APAF1 activates CASP9.

[Genes]
- PIK3CD (125624203): phosphatidylinositol 4,5-bisphosphate 3-kinase catalytic subunit delta isoform [K00922; EC 2.7.1.153]
- 125628531: phosphatidylinositol 4,5-bisphosphate 3-kinase catalytic subunit alpha isoform-like [K00922; EC 2.7.1.153]
- PIK3CA (125642142): phosphatidylinositol 4,5-bisphosphate 3-kinase catalytic subunit alpha isoform isoform X1 [K00922; EC 2.7.1.153]
- PIK3CB (125642447): phosphatidylinositol 4,5-bisphosphate 3-kinase catalytic subunit beta isoform isoform X1 [K00922; EC 2.7.1.153]
- 125641356: ribonuclease L [K01165]
- APAF1 (125630055): apoptotic protease-activating factor [K02084]
- BAD (125640640): bcl2-associated agonist of cell death [K02158]
- BCL2 (125632069): apoptosis regulator Bcl-2 [K02161]
- CASP3 (125635802): caspase-3 [K02187; EC 3.4.22.56]
- DAXX (125621014): death-associated protein 6 [K02308]
- FADD (125638669): FAS-associated death domain protein [K02373]
- NFKB1 (125635313): nuclear factor NF-kappa-B p105 subunit isoform X1 [K02580]
- PIK3R2 (125626958): phosphatidylinositol 3-kinase regulatory subunit beta isoform X1 [K02649]
- PIK3R1 (125636597): phosphatidylinositol 3-kinase regulatory subunit alpha isoform X1 [K02649]
- PIK3R3 (125640830): phosphatidylinositol 3-kinase regulatory subunit gamma isoform X1 [K02649]
- TNF (125621230): tumor necrosis factor superfamily, member 2 [K03156]
- 125621277: tumor necrosis factor superfamily, member 2 [K03156]
- TNFRSF1A (125621893): tumor necrosis factor receptor superfamily member 1A isoform X1 [K03158]
- TRADD (125645273): tumor necrosis factor receptor type 1-associated DEATH domain protein [K03171]
- TRAF2 (125623442): TNF receptor-associated factor 2 isoform X1 [K03173; EC 2.3.2.27]
- TRAF3 (125638326): TNF receptor-associated factor 3 [K03174]
- TRAF6 (125637892): TNF receptor-associated factor 6 isoform X1 [K03175; EC 2.3.2.27]
- EIF2S1 (125638984): translation initiation factor 2 subunit 1 [K03237]
- EIF2B1 (125622789): translation initiation factor eIF-2B subunit alpha [K03239]
- EIF2B5 (125642539): translation initiation factor eIF-2B subunit epsilon [K03240]
- EIF2B3 (125641174): translation initiation factor eIF-2B subunit gamma [K03241]
- EIF2B4 (125634846): translation initiation factor eIF-2B subunit delta [K03680]
- EIF2B2 (125637595): translation initiation factor eIF-2B subunit beta [K03754]
- 125627517: complement C3-like [K03990]
- 125627527: venom factor-like [K03990]
- 125627805: complement C3 alpha chain-like [K03990]
- C5 (125623654): complement C5 [K03994]
- FASLG (125641749): tumor necrosis factor ligand superfamily member 6 [K04389]
- FAS (125639641): tumor necrosis factor receptor superfamily member 6 [K04390]
- 125644921: caspase-8-like [K04398; EC 3.4.22.61]
- CASP8 (125644922): caspase-8 [K04398; EC 3.4.22.61]
- CASP9 (125624445): caspase-9 isoform X1 [K04399; EC 3.4.22.62]
- TAB1 (125629155): TAK1-binding protein 1 [K04403]
- TAB2 (125634062): TAK1-binding protein 2 [K04404]
- MAP3K7 (125634374): mitogen-activated protein kinase kinase kinase 7 isoform X1 [K04427; EC 2.7.11.25]
- JAK2 (125636763): tyrosine-protein kinase JAK2 isoform X1 [K04447; EC 2.7.10.2]
- TP53 (125628652): cellular tumor antigen p53 [K04451]
- AKT2 (125628110): RAC-beta serine/threonine-protein kinase isoform X1 [K04456; EC 2.7.11.1]
- AKT3 (125633846): RAC-gamma serine/threonine-protein kinase isoform X1 [K04456; EC 2.7.11.1]
- AKT1 (125638191): RAC-alpha serine/threonine-protein kinase isoform X1 [K04456; EC 2.7.11.1]
- CHUK (125640184): inhibitor of nuclear factor kappa-B kinase subunit alpha [K04467; EC 2.7.11.10]
- 125626342: interleukin-1 beta-like isoform X1 [K04519]
- BCL2L1 (125622666): bcl-2-like protein 1 isoform X1 [K04570]
- IFNG (125630233): interferon gamma [K04687]
- IRF9 (125622332): interferon regulatory factor 9 isoform X1 [K04693]
- SOCS3 (125621331): suppressor of cytokine signaling 3 [K04696]
- 125627912: suppressor of cytokine signaling 3-like [K04696]
- BID (125625958): BH3 interacting domain death agonist [K04726]
- MYD88 (125631189): myeloid differentiation primary response protein MyD88 [K04729]
- IRAK1 (125628318): interleukin-1 receptor-associated kinase 1 isoform X1 [K04730; EC 2.7.11.1]
- IRAK4 (125630290): interleukin-1 receptor-associated kinase 4 isoform X1 [K04733; EC 2.7.11.1]
- NFKBIA (125638753): NF-kappa-B inhibitor alpha [K04734]
- RELA (125639301): transcription factor p65 isoform X1 [K04735]
- IFNAR1 (125644257): interferon receptor 1 [K05130]
- IFNAR2 (125644279): interferon receptor 2 [K05131]
- IFNGR1 (125634132): interferon gamma receptor 1 [K05132]
- IFNGR2 (125644251): interferon gamma receptor 2 [K05133]
- TLR3 (125635822): toll-like receptor 3 [K05401]
- IL6 (125631011): interleukin-6 [K05405]
- IL12A (125642736): interleukin 12A [K05406]
- TBK1 (125630251): serine/threonine-protein kinase TBK1 isoform X1 [K05410; EC 2.7.11.10]
- IRF3 (125628494): LOW QUALITY PROTEIN: interferon regulatory factor 3 [K05411]
- 125637195: interferon beta-like [K05414]
- 125636061: interleukin 12B [K05425]
- IL12B (125641222): interleukin 12B [K05425]
- LTA (125621406): lymphotoxin alpha (TNF superfamily, member 1) [K05468]
- TNFSF14 (125627571): tumor necrosis factor ligand superfamily member 14 [K05477]
- SRC (125621973): proto-oncogene tyrosine-protein kinase Src isoform X1 [K05704; EC 2.7.10.2]
- TICAM1 (125626953): toll-like receptor adapter molecule 1 [K05842]
- SYK (125637036): tyrosine-protein kinase SYK [K05855; EC 2.7.10.2]
- NECTIN1 (125625364): nectin-1 isoform X1 [K06081]
- PPP1CC (125622712): serine/threonine-protein phosphatase PP1-gamma catalytic subunit [K06269; EC 3.1.3.16]
- PPP1CB (125633732): serine/threonine-protein phosphatase PP1-beta catalytic subunit isoform X1 [K06269; EC 3.1.3.16]
- PPP1CA (125638317): serine/threonine-protein phosphatase PP1-alpha catalytic subunit [K06269; EC 3.1.3.16]
- ITGA5 (125627538): integrin alpha-5 isoform X1 [K06484]
- ITGB3 (125626836): integrin beta-3 [K06493]
- CD74 (125640973): CD74 antigen [K06505]
- NECTIN2 (125625569): nectin-2 isoform X1 [K06531]
- 125621124: class I histocompatibility antigen, F10 alpha chain-like [K06751]
- 125621134: LOW QUALITY PROTEIN: H-2 class I histocompatibility antigen, Q9 alpha chain-like [K06751]
- 125629591: class I histocompatibility antigen, F10 alpha chain-like isoform X1 [K06751]
- 125629604: class I histocompatibility antigen, F10 alpha chain-like isoform X1 [K06751]
- 125621135: H-2 class II histocompatibility antigen, E-S beta chain-like isoform X1 [K06752]
- 125621142: HLA class II histocompatibility antigen, DR alpha chain-like isoform X1 [K06752]
- 125621144: HLA class II histocompatibility antigen, DR alpha chain-like isoform X1 [K06752]
- 125621146: HLA class II histocompatibility antigen, DM beta chain [K06752]
- 125621147: class II histocompatibility antigen, M alpha chain [K06752]
- 125621392: LOW QUALITY PROTEIN: HLA class II histocompatibility antigen, DP beta 1 chain-like [K06752]
- 125632481: rano class II histocompatibility antigen, A beta chain-like [K06752]
- MTOR (125624346): serine/threonine-protein kinase mTOR isoform X1 [K07203; EC 2.7.11.1]
- EIF4EBP1 (125626331): eukaryotic translation initiation factor 4E-binding protein 1 isoform X1 [K07205]
- TSC1 (125623530): hamartin isoform X1 [K07206]
- TSC2 (125643570): tuberin isoform X1 [K07207]
- RHEB (125631217): GTP-binding protein Rheb isoform X1 [K07208]
- IKBKB (125626298): inhibitor of nuclear factor kappa-B kinase subunit beta isoform X1 [K07209; EC 2.7.11.10]
- IKBKG (125628486): NF-kappa-B essential modulator isoform X1 [K07210]
- IKBKE (125625186): inhibitor of nuclear factor kappa-B kinase subunit epsilon isoform X1 [K07211; EC 2.7.11.10]
- PTPN11 (125623239): tyrosine-protein phosphatase non-receptor type 11 isoform X1 [K07293; EC 3.1.3.48]
- 125624525: tyrosine-protein phosphatase non-receptor type 11-like isoform X1 [K07293; EC 3.1.3.48]
- B2M (125643878): beta-2-microglobulin [K08055]
- PDIA3 (125643439): protein disulfide-isomerase A3 [K08056; EC 5.3.4.1]
- CALR3 (125627005): calreticulin [K08057]
- CALR (125627425): calreticulin [K08057]
- TAPBP (125621203): TAP binding protein (tapasin) [K08058]
- CYCS (125631545): cytochrome c [K08738]
- 125644490: cytochrome c iso-1/iso-2 isoform X1 [K08738]
- POU2F3 (125625298): POU domain, class 2, transcription factor 3 [K09364]
- POU2F2 (125625719): POU domain, class 2, transcription factor 2 isoform X1 [K09364]
- POU2F1 (125644899): POU domain, class 2, transcription factor 1 isoform X1 [K09364]
- IRF7 (125638692): interferon regulatory factor 7 [K09447]
- TRAF5 (125633598): TNF receptor-associated factor 5 isoform X1 [K09849]
- 125644128: protein PML-like isoform X1 [K10054; EC 2.3.2.-]
- PML (125644129): protein PML isoform X1 [K10054; EC 2.3.2.-]
- 125625972: toll-like receptor 2 [K10159]
- TLR2 (125635718): toll-like receptor 2 type-2 [K10159]
- 125635747: toll-like receptor 2 type-2 [K10159]
- TLR9 (125639760): toll-like receptor 9 [K10161]
- JAK1 (125640792): tyrosine-protein kinase JAK1 isoform X1 [K11217; EC 2.7.10.2]
- TYK2 (125627375): non-receptor tyrosine-protein kinase TYK2 [K11219; EC 2.7.10.2]
- STAT1 (125644935): signal transducer and activator of transcription 1-alpha\/beta isoform X1 [K11220]
- STAT2 (125627841): signal transducer and activator of transcription 2 isoform X1 [K11221]
- 125623999: C-C motif chemokine 5 [K12499]
- RIGI (125637340): antiviral innate immune response receptor RIG-I isoform X1 [K12646; EC 5.6.2.6]
- IFIH1 (125645189): interferon-induced helicase C domain-containing protein 1 isoform X1 [K12647; EC 5.6.2.6]
- MAVS (125635109): mitochondrial antiviral-signaling protein [K12648]
- STING1 (125641391): stimulator of interferon genes protein [K12654]
- CARD9 (125623301): caspase recruitment domain-containing protein 9 [K12794]
- ALYREF (125621042): THO complex subunit 4 [K12881]
- SRSF1 (125623841): serine/arginine-rich splicing factor 1 [K12890]
- SRSF2 (125621373): serine/arginine-rich splicing factor 2/8 [K12891]
- SRSF3 (125624995): serine/arginine-rich splicing factor 3 [K12892]
- SRSF6 (125622130): serine/arginine-rich splicing factor 4/5/6 [K12893]
- SRSF4 (125624677): serine/arginine-rich splicing factor 4/5/6 [K12893]
- 125637615: serine/arginine-rich splicing factor 4/5/6 [K12893]
- SRSF5 (125638023): serine/arginine-rich splicing factor 4/5/6 [K12893]
- BAK1 (125625113): Bcl-2 homologous antagonist/killer [K14021]
- NXF1 (125639395): nuclear RNA export factor [K14284]
- HCFC1 (125628373): LOW QUALITY PROTEIN: host cell factor 1 [K14966]
- SRPK1 (125625003): SRSF protein kinase 1 isoform X1 [K15409; EC 2.7.11.1]
- 125629655: paired immunoglobulin-like type 2 receptor [K15411]
- CFP (125628415): complement factor properdin [K15412]
- BIRC2 (125633882): inhibitor of apoptosis protein-like [K16060]
- EIF2AK2 (125633838): interferon-induced, double-stranded RNA-activated protein kinase isoform X1 [K16195; EC 2.7.11.1]
- 125624754: LOW QUALITY PROTEIN: cyclic GMP-AMP synthase-like [K17834; EC 2.7.7.86]
- CGAS (125634772): cyclic GMP-AMP synthase [K17834; EC 2.7.7.86]
- 125638726: cyclic GMP-AMP synthase-like [K17834; EC 2.7.7.86]
- SRSF9 (125623179): serine/arginine-rich splicing factor 9 [K21123]
- HCFC2 (125627545): host cell factor 2 isoform X1 [K27390]
- 125623229: tapasin-related protein [K28445]
